Multi-process regulation > Rop-GTPase regulatory system > ROP GTPase effector activities > GTPase effector (RIP)
Trochodendron aralioides, MapMan bin assignment (PLAZA 5.0)

Identifier: 27.4.5.1
Parent bin: Multi-process regulation > Rop-GTPase regulatory system > ROP GTPase effector activities

Genes assigned to this bin (6):
TAR623G0803, TAR627G0253, TAR629G3304, TAR369G0985, TAR633G2804, TAR636G1469
